# Amino acid metabolism > degradation > aromatic amino acid > tyrosine > tyrosine aminotransferase (TAT)

Organism: Utricularia gibba
Source: MapMan bin assignment (PLAZA 5.0)

Genes assigned to this bin (2):
- unitig_37.g12877
- unitig_746.g26676

Identifier: 4.2.8.4.1
Parent bin: Amino acid metabolism > degradation > aromatic amino acid > tyrosine
